LPS lipid A biosynthesis in Cerasibacillus terrae

Class: Bacterial outer membrane biogenesis. Proteins placed by automatic annotation (unreviewed entries).

Member: UDP-N-acetylglucosamine diphosphorylase (EC 2.7.7.23); glucosamine-1-phosphate N-acetyltransferase (EC 2.3.1.157). Genes: glmU (FHP05_11580, A0A5C8NQ59)
  N-acetyl-alpha-D-glucosamine 1-phosphate + UTP + H(+) = UDP-N-acetyl-alpha-D-glucosamine + diphosphate [RHEA:13509]
  alpha-D-glucosamine 1-phosphate + acetyl-CoA = N-acetyl-alpha-D-glucosamine 1-phosphate + CoA + H(+) [RHEA:13725]
